Riboflavin biosynthesis in Manihot esculenta

Class: Cofactor biosynthesis. Proteins placed by automatic annotation (unreviewed entries).

Sub-pathway: 5-amino-6-(D-ribitylamino)uracil from GTP
Step 1 of 4: GTP cyclohydrolase II (EC 3.5.4.25). Genes: MANES_12G129700v8 (A0A2C9UX81), MANES_11G135000v8 (A0A2C9V274), MANES_10G083444v8 (A0A2C9V514), MANES_07G035400v8 (A0A2C9VJI1)
  GTP + 4 H2O = 2,5-diamino-6-hydroxy-4-(5-phosphoribosylamino)-pyrimidine + formate + 2 phosphate + 3 H(+) [RHEA:23704]
Step 3 of 4: 5-amino-6-(5-phosphoribosylamino)uracil reductase (EC 1.1.1.193). Genes: MANES_12G005100v8 (A0A2C9US28)
  5-amino-6-(5-phospho-D-ribitylamino)uracil + NADP(+) = 5-amino-6-(5-phospho-D-ribosylamino)uracil + NADPH + H(+) [RHEA:17845]
  5-amino-6-(5-phospho-D-ribosylamino)uracil + H2O = 5,6-diaminouracil + D-ribose 5-phosphate [RHEA:55020]
  2,5-diamino-6-hydroxy-4-(5-phosphoribosylamino)-pyrimidine + H2O = 2,5,6-triamino-4-hydroxypyrimidine + D-ribose 5-phosphate [RHEA:23436]

Sub-pathway: riboflavin from 2-hydroxy-3-oxobutyl phosphate and 5-amino-6-(D-ribitylamino)uracil
Step 1 of 2: 6,7-dimethyl-8-ribityllumazine synthase (EC 2.5.1.78). Genes: MANES_02G102600v8 (A0A2C9WE41)
  (2S)-2-hydroxy-3-oxobutyl phosphate + 5-amino-6-(D-ribitylamino)uracil = 6,7-dimethyl-8-(1-D-ribityl)lumazine + phosphate + 2 H2O + H(+) [RHEA:26152]

Not placed at a step:
Other members. Genes: MANES_13G097101v8 (A0A2C9URS4), MANES_05G035400v8 (A0A2C9VVE7)
